A KEGG organism pathway
Organism: Sarcophilus harrisii (Tasmanian devil) (Eukaryotes > Animals > Mammals > other Metatheria)
Derived from the reference map by orthology, which does not show that the pathway is active here.

Interactions and regulation (reference wiring, genes placed by orthology):
  CRB1/CRB2 binds CRB1/CRB2.
  CDH1 binds CDH1.
  PARD3 binds PARD6A group (PARD6A, PARD6B, PARD6G, 116423715 [PARD6]).
  PARD6A group binds PRKCZ/PRKCI.
  PATJ binds PALS1.
  PALS1 binds AMOT.
  AMOT binds YAP1/WWTR1.
  WTIP/AJUBA inhibits SAV1 and LATS2/LATS1.
  LATS2/LATS1 inhibits YAP1/WWTR1 by phosphorylation.
  The complex of LLGL1/LLGL2 + SCRIB + DLG1 group (DLG1, DLG2, DLG3, DLG4, DLG5) indirectly inhibits YAP1/WWTR1.
  The complex of WWC1 + NF2/100917518 [NF2] + FRMD1/FRMD6 indirectly activates STK3.
  STK3 activates LATS2/LATS1 and MOB1A/MOB1B by phosphorylation.
  FBXW11/BTRC inhibits YAP1/WWTR1.
  CSNK1E/105750662 [CSNK1D] inhibits YAP1/WWTR1.
  The complex of YAP1/WWTR1 + TP73 induces expression of BBC3.
  The complex of YAP1/WWTR1 + TEAD4/TEAD3/TEAD1 induces expression of CCN2 and GLI2.
  TGFB1/TGFB2/TGFB3 activates TGFBR1/TGFBR2.
  TGFBR1/TGFBR2 activates SMAD2/SMAD3 by phosphorylation.
  SMAD2/SMAD3 activates BMPR1A/BMPR1B/BMPR2 and SMAD1 by phosphorylation.
  SMAD2/SMAD3 binds SMAD4.
  BMPR1A/BMPR1B/BMPR2 activates SMAD1 by phosphorylation.
  SMAD1 binds SMAD4.
  The complex of SMAD7 + YAP1 inhibits TGFBR1/TGFBR2 and SMAD2/SMAD3.
  RASSF6 inhibits STK3.
  RASSF1 activates STK3.
  PPP2CB group (PPP2CB, PPP2CA, PPP2R1B, PPP2R1A, PPP2R2C, PPP2R2A, PPP2R2B, PPP2R2D, 100932648 [PPP2C]) inhibits STK3 by dephosphorylation.
  PPP2CB group activates YAP1/WWTR1 by dephosphorylation.
  The complex of PPP1CA/PPP1CC/PPP1CB + TP53BP2 activates YAP1/WWTR1 by dephosphorylation.
  YAP1/WWTR1 induces expression of AREG, BIRC5, AFP, ITGB2 and FGF1.
  The complex of SMAD4 + YAP1/WWTR1 + SMAD2/SMAD3 induces expression of SMAD7, SERPINE1 and CCN2.
  BMP2 group (BMP2, BMP4, BMP5, BMP6, BMP7, GDF5, GDF6, GDF7, AMH, 100916021 [BMP8]) activates BMPR1A/BMPR1B/BMPR2.
  WNT1 group (WNT1, WNT2, WNT2B, WNT3A, WNT3, WNT4, WNT5A, WNT5B, WNT6, WNT7B, WNT7A, WNT8A, WNT8B, WNT9A, WNT9B, WNT10A, WNT10B, WNT11, WNT16) activates FZD1 group (FZD1, FZD7, FZD2, FZD3, FZD4, FZD5, FZD8, FZD6, FZD10).
  FZD1 group activates DVL2/DVL3/DVL1.
  The complex of CSNK1E/105750662 [CSNK1D] + DVL2/DVL3/DVL1 inhibits GSK3B.
  GSK3B inhibits the complex of CTNNB1 + APC/APC2 + AXIN1/AXIN2 by phosphorylation.
  The complex of WWTR1 + YWHAZ group (YWHAZ, YWHAQ, YWHAB, YWHAE, YWHAH, YWHAG) inhibits CSNK1E/105750662 [CSNK1D].
  CTNNB1 activates TCF7 group (TCF7, TCF7L1, TCF7L2, LEF1).
  The complex of SMAD1 + SMAD4 + YAP1 induces expression of ID1 and ID2.
  The complex of TCF7 group + TEAD4/TEAD3/TEAD1 + YAP1 induces expression of AXIN1/AXIN2, NKD2/NKD1, MYC, CCND1/CCND2/CCND3, SOX2, SNAI2 and BIRC5/100914028 [BIRC2_3]/100933131 [BIRC2_3].
  ACTB group (ACTB, ACTG1, 100916712 [ACTB_G1], 100923807 [ACTB_G1]) indirectly activates STK3.
  CTNNA3/CTNNA2/100930828 [CTNNA] activates YWHAZ group.
  YWHAZ group binds YAP1/WWTR1.

Genes:
  CRB1 (100914305): protein crumbs homolog 1 [K16681]
  CRB2 (100919112): protein crumbs homolog 2 [K16681]
  PARD3 (100914747): partitioning defective 3 homolog isoform X1 [K04237]
  PARD6A (100913302): partitioning defective 6 homolog alpha isoform X1 [K06093]
  PARD6B (100917902): partitioning defective 6 homolog beta [K06093]
  PARD6G (100927657): partitioning defective 6 homolog gamma isoform X1 [K06093]
  116423715: LOW QUALITY PROTEIN: partitioning defective 6 homolog gamma-like [K06093]
  PRKCZ (100916377): protein kinase C zeta type isoform X1 [K18952; EC 2.7.11.13]
  PRKCI (100925605): protein kinase C iota type [K06069; EC 2.7.11.13]
  PATJ (100919857): inaD-like protein isoform X1 [K06092]
  PALS1 (100920505): MAGUK p55 subfamily member 5 [K06091]
  AMOT (100923995): angiomotin isoform X1 [K16819]
  YAP1 (100932865): transcriptional coactivator YAP1 isoform X4 [K16687]
  WWTR1 (100925176): WW domain-containing transcription regulator protein 1 [K16820]
  CDH1 (100920258): cadherin-1 [K05689]
  WTIP (100934392): Wilms tumor protein 1-interacting protein [K16682]
  AJUBA (116421812): LIM domain-containing protein ajuba [K16682]
  NF2 (100915840): merlin isoform X1 [K16684]
  100917518: merlin-like isoform X1 [K16684]
  WWC1 (100918162): protein KIBRA [K16685]
  FRMD1 (100934978): FERM domain-containing protein 1 [K16821]
  FRMD6 (100932161): FERM domain-containing protein 6 [K16822]
  SAV1 (100913559): protein salvador homolog 1 isoform X1 [K16686]
  STK3 (100933711): serine/threonine-protein kinase 3 isoform X1 [K04412]
  RASSF6 (100914925): ras association domain-containing protein 6 [K09854]
  RASSF1 (100917052): ras association domain-containing protein 1 isoform X2 [K09850]
  PPP2CB (100921980): serine/threonine-protein phosphatase 2A catalytic subunit beta isoform [K04382; EC 3.1.3.16]
  PPP2CA (100927043): serine/threonine-protein phosphatase 2A catalytic subunit alpha isoform [K04382; EC 3.1.3.16]
  100932648: serine/threonine-protein phosphatase 2A catalytic subunit beta isoform-like [K04382; EC 3.1.3.16]
  PPP2R1B (100922551): serine/threonine-protein phosphatase 2A 65 kDa regulatory subunit A beta isoform isoform X1 [K03456]
  PPP2R1A (100927161): serine/threonine-protein phosphatase 2A 65 kDa regulatory subunit A alpha isoform [K03456]
  PPP2R2C (100922930): protein phosphatase 2, regulatory subunit B, gamma isoform X1 [K04354]
  PPP2R2A (100931978): serine/threonine-protein phosphatase 2A 55 kDa regulatory subunit B alpha isoform isoform X1 [K04354]
  PPP2R2B (100933266): serine/threonine-protein phosphatase 2A 55 kDa regulatory subunit B beta isoform isoform X3 [K04354]
  PPP2R2D (100935274): serine/threonine-protein phosphatase 2A 55 kDa regulatory subunit B delta isoform isoform X1 [K04354]
  LATS2 (100919146): serine/threonine-protein kinase LATS2 [K08791; EC 2.7.11.1]
  LATS1 (100931242): serine/threonine-protein kinase LATS1 [K08791; EC 2.7.11.1]
  MOB1A (100917131): MOB kinase activator 1A [K06685]
  MOB1B (100931518): MOB kinase activator 1B isoform X2 [K06685]
  PPP1CA (100915116): serine/threonine-protein phosphatase PP1-alpha catalytic subunit [K06269; EC 3.1.3.16]
  PPP1CC (100920526): serine/threonine-protein phosphatase PP1-gamma catalytic subunit isoform X1 [K06269; EC 3.1.3.16]
  PPP1CB (100930570): serine/threonine-protein phosphatase PP1-beta catalytic subunit [K06269; EC 3.1.3.16]
  TP53BP2 (100920563): apoptosis-stimulating of p53 protein 2 isoform X1 [K16823]
  LLGL1 (100921321): lethal(2) giant larvae protein homolog 1 isoform X1 [K06094]
  LLGL2 (100927347): LLGL scribble cell polarity complex component 2 isoform X1 [K06094]
  SCRIB (100919917): protein scribble homolog isoform X1 [K16175]
  DLG1 (100924037): disks large homolog 1 isoform X1 [K12076]
  DLG2 (100922041): disks large homolog 2 isoform X1 [K12075]
  DLG3 (100930826): disks large homolog 3 isoform X1 [K21098]
  DLG4 (100930883): disks large homolog 4 isoform X3 [K11828]
  DLG5 (100923022): disks large homolog 5 isoform X1 [K24050]
  105750662: LOW QUALITY PROTEIN: casein kinase I-like [K08959; EC 2.7.11.1]
  CSNK1E (100915794): casein kinase I isoform X1 [K08960; EC 2.7.11.1]
  FBXW11 (100923383): F-box/WD repeat-containing protein 11 isoform X1 [K03362]
  BTRC (100925642): F-box/WD repeat-containing protein 1A isoform X4 [K03362]
  TP73 (100918460): tumor protein p73 [K10148]
  BBC3 (116423037): LOW QUALITY PROTEIN: bcl-2-binding component 3 [K10132]
  TEAD4 (100918817): transcriptional enhancer factor TEF-3 isoform X2 [K09448]
  TEAD3 (100923438): transcriptional enhancer factor TEF-5 [K09448]
  TEAD1 (100923718): transcriptional enhancer factor TEF-1 isoform X5 [K09448]
  CCN2 (100926574): CCN family member 2 [K06827]
  GLI2 (100922034): zinc finger protein GLI2 isoform X1 [K16798]
  AREG (100924075): amphiregulin [K09782]
  BIRC5 (100934619): baculoviral IAP repeat-containing protein 5 [K08731]
  AFP (100914403): alpha-fetoprotein [K16144]
  ITGB2 (100925715): integrin beta-2 [K06464]
  FGF1 (100929695): fibroblast growth factor 1 isoform X1 [K18496]
  TGFB1 (100932607): LOW QUALITY PROTEIN: transforming growth factor beta-1 proprotein [K13375]
  TGFB2 (100914910): transforming growth factor beta-2 proprotein [K13376]
  TGFB3 (100929617): transforming growth factor beta-3 proprotein [K13377]
  TGFBR1 (100913844): TGF-beta receptor type-1 isoform X1 [K04674; EC 2.7.11.30]
  TGFBR2 (100913352): TGF-beta receptor type-2 [K04388; EC 2.7.11.30]
  SMAD7 (100916171): mothers against decapentaplegic homolog 7 isoform X1 [K19631]
  SMAD2 (100914956): mothers against decapentaplegic homolog 2 isoform X1 [K04500]
  SMAD3 (100923201): mothers against decapentaplegic homolog 3 [K23605]
  SMAD4 (100923569): mothers against decapentaplegic homolog 4 [K04501]
  SERPINE1 (100922915): plasminogen activator inhibitor 1 [K03982]
  BMP2 (100935094): bone morphogenetic protein 2 [K21283]
  BMP4 (100916609): bone morphogenetic protein 4 [K04662]
  BMP5 (100932026): bone morphogenetic protein 5 [K04663]
  BMP6 (100929544): bone morphogenetic protein 6 [K16620]
  BMP7 (100914254): bone morphogenetic protein 7 [K16621]
  100916021: bone morphogenetic protein 8B [K16622]
  GDF5 (100930564): growth/differentiation factor 5 [K04664]
  GDF6 (100929797): growth/differentiation factor 6 [K20012]
  GDF7 (116421208): growth/differentiation factor 7 [K20013]
  AMH (100919390): muellerian-inhibiting factor [K04665]
  BMPR1A (100928319): bone morphogenetic protein receptor type-1A [K04673; EC 2.7.11.30]
  BMPR1B (100920492): bone morphogenetic protein receptor type-1B isoform X1 [K13578; EC 2.7.11.30]
  BMPR2 (100925781): bone morphogenetic protein receptor type-2 isoform X1 [K04671; EC 2.7.11.30]
  SMAD1 (100921630): mothers against decapentaplegic homolog 1 [K04676]
  ID1 (116421719): DNA-binding protein inhibitor ID-1 [K04680]
  ID2 (100929699): DNA-binding protein inhibitor ID-2 [K17693]
  WNT1 (100928059): proto-oncogene Wnt-1 [K03209]
  WNT2 (100918306): protein Wnt-2 isoform X3 [K00182]
  WNT2B (100918389): protein Wnt-2b [K00182]
  WNT3A (100914628): protein Wnt-3a [K00312]
  WNT3 (100935307): proto-oncogene Wnt-3 [K00312]
  WNT4 (100925510): protein Wnt-4 isoform X1 [K00408]
  WNT5A (100917926): protein Wnt-5a [K00444]
  WNT5B (100924415): protein Wnt-5b [K00444]
  WNT6 (100933826): protein Wnt-6 [K00445]
  WNT7B (100925362): protein Wnt-7b [K00572]
  WNT7A (100931119): protein Wnt-7a [K00572]
  WNT8A (100923381): protein Wnt-8a [K00714]
  WNT8B (100934290): protein Wnt-8b [K00714]
  WNT9A (100914365): protein Wnt-9a [K01064]
  WNT9B (100919162): LOW QUALITY PROTEIN: protein Wnt-9b [K01064]
  WNT10A (100917765): protein Wnt-10a [K01357]
  WNT10B (100932979): protein Wnt-10b isoform X2 [K01357]
  WNT11 (100913767): protein Wnt-11 [K01384]
  WNT16 (100921973): protein Wnt-16 [K01558]
  FZD1 (100921540): frizzled-1 [K02432]
  FZD7 (100923425): frizzled-7 [K02432]
  FZD2 (100932536): frizzled-2 [K02235]
  FZD3 (100919821): frizzled-3 isoform X1 [K02329]
  FZD4 (100919498): frizzled-4 [K02354]
  FZD5 (100916636): frizzled-5 [K02375]
  FZD8 (111721152): frizzled-8 [K02375]
  FZD6 (100919476): frizzled-6 isoform X1 [K02376]
  FZD10 (100914963): frizzled-10 [K02842]
  DVL2 (100931932): segment polarity protein dishevelled homolog DVL-2 [K02353]
  DVL3 (100932119): segment polarity protein dishevelled homolog DVL-3 [K02353]
  DVL1 (100932600): segment polarity protein dishevelled homolog DVL-1 [K02353]
  YWHAZ (100913480): 14-3-3 protein zeta/delta [K16197]
  YWHAQ (100926531): 14-3-3 protein theta [K16197]
  YWHAB (100929371): 14-3-3 protein beta/alpha [K16197]
  YWHAE (100922737): 14-3-3 protein epsilon isoform X1 [K06630]
  YWHAH (100921764): 14-3-3 protein eta [K16198]
  YWHAG (100932455): 14-3-3 protein gamma [K16198]
  GSK3B (100920192): glycogen synthase kinase-3 beta isoform X1 [K03083; EC 2.7.11.26]
  CTNNB1 (100930636): catenin beta-1 isoform X1 [K02105]
  APC (100915224): adenomatous polyposis coli protein isoform X1 [K02085]
  APC2 (100925931): adenomatous polyposis coli protein 2 isoform X1 [K02085]
  AXIN1 (100923576): axin-1 isoform X1 [K02157]
  AXIN2 (100933740): axin-2 isoform X1 [K04385]
  NKD2 (100913385): protein naked cuticle homolog 2 isoform X1 [K03213]
  NKD1 (100929536): protein naked cuticle homolog 1 [K03213]
  TCF7 (100930141): transcription factor 7 isoform X1 [K02620]
  TCF7L1 (100922609): transcription factor 7-like 1 [K04490]
  TCF7L2 (100922675): transcription factor 7-like 2 isoform X11 [K04491]
  LEF1 (100934638): lymphoid enhancer-binding factor 1 isoform X1 [K04492]
  MYC (100921308): myc proto-oncogene protein [K04377]
  CCND1 (100917462): G1/S-specific cyclin-D1 [K04503]
  CCND2 (100915359): G1/S-specific cyclin-D2 [K10151]
  CCND3 (100921166): G1/S-specific cyclin-D3 isoform X1 [K10152]
  SOX2 (100918115): transcription factor SOX-2 [K16796]
  SNAI2 (100913837): zinc finger protein SNAI2 [K05706]
  100914028: baculoviral IAP repeat-containing protein 2 isoform X1 [K16060]
  100933131: baculoviral IAP repeat-containing protein 3 isoform X1 [K16060]
  100916712: LOW QUALITY PROTEIN: actin, cytoplasmic 2 [K05692]
  ACTB (100919051): actin, cytoplasmic 1 [K05692]
  100923807: actin, cytoplasmic type 5 [K05692]
  ACTG1 (100928302): actin, cytoplasmic 2 [K05692]
  CTNNA3 (100921282): catenin alpha-3 isoform X1 [K05691]
  CTNNA2 (100925228): catenin alpha-2 isoform X1 [K05691]
  100930828: catenin alpha-1 [K05691]

Name of this pathway: Hippo signaling pathway - Sarcophilus harrisii (Tasmanian devil)
KEGG pathway shr04390
Class: Environmental Information Processing > Signal transduction
